Folate biosynthesis in Lactobacillus apinorum Fhon13
Subsystem of EMBL GEMs Lactobacillus apinorum Fhon13, a genome-scale metabolic model of Lactobacillus apinorum Fhon13. It holds 3 reactions.
The model file names no subsystems; reactions are grouped by the subsystem or pathway that their identifiers have in BiGG, VMH, KEGG or MetaCyc, so a group may be only a fragment of its pathway.

1. Dihydroneopterin aldolase (DHNPA_1)
   Dihydroneopterin -> Glycolaldehyde + 2 Amino 4 hydroxy 6 hydroxymethyl 7 8 dihydropteridine  (cytosol)

2. Dihydropteroate synthase (DHPS)
   4-Aminobenzoate + 2 Amino 4 hydroxy 6 hydroxymethyl 7 8 dihydropteridine -> Dihydropteroate + H2O  (cytosol)

3. PABB, EC 2.6.1.85
   Chorismate + Ammonium -> 4-amino-4-deoxychorismate + H2O  (cytosol)